Organism: Phytomonospora endophytica. Proteins placed by automatic annotation (unreviewed entries).

Sub-pathway: L-kynurenine from L-tryptophan
Step 1 of 2: tryptophan 2,3-dioxygenase (EC 1.13.11.11). Genes: kynA (HNR73_007554, A0A841G1X8)
  L-tryptophan + O2 = N-formyl-L-kynurenine [RHEA:24536]

Pathway: L-tryptophan degradation via kynurenine pathway (amino-acid degradation) in Phytomonospora endophytica.
